AMP biosynthesis via salvage pathway in Niabella ginsenosidivorans

Class: Purine metabolism. Proteins placed by automatic annotation (unreviewed entries).

Sub-pathway: AMP from ADP
Step 1 of 1: adenylate kinase (EC 2.7.4.3). Genes: adk (A8C56_22345, A0A1A9I9G0)
  AMP + ATP = 2 ADP [RHEA:12973]
